A KEGG organism pathway
Organism: Leishmania braziliensis (Eukaryotes > Protists > Euglenozoa > Kinetoplasts)
Projected from a reference pathway through KEGG orthologs, so not all of it need apply to this organism.

Reactions:
- Hydrogen selenide => Selenophosphoric acid. ATP + Hydrogen selenide + H2O <=> AMP + Selenophosphoric acid + Orthophosphate (R03595, EC 2.7.9.3). Catalysed by selenide, water dikinase: LBRM_35_5670.
- O-Phosphoseryl-tRNA(Sec) + Selenophosphoric acid => L-Selenocysteinyl-tRNA(Sec). O-Phosphoseryl-tRNA(Sec) + Selenophosphoric acid + H2O <=> L-Selenocysteinyl-tRNA(Sec) + 2 Orthophosphate (R08224, EC 2.9.1.2). Catalysed by O-phospho-L-seryl-tRNASec:L-selenocysteinyl-tRNA synthase: LBRM_09_1000.
- Se-Methyl-L-selenocysteine => Methaneselenol. Se-Methyl-L-selenocysteine + H2O <=> Pyruvate + Ammonia + Methaneselenol (R09366, EC 4.4.1.13). Catalysed by kynurenine---oxoglutarate transaminase / cysteine-S-conjugate beta-lyase / glutamine---phenylpyruvate transaminase: LBRM_33_1600.
- Se-Methyl-L-selenocysteine => Methylselenopyruvate. Se-Methyl-L-selenocysteine + 4-Methylthio-2-oxobutanoic acid <=> Methylselenopyruvate + L-Methionine (R09373, EC 2.6.1.-). Catalysed by kynurenine---oxoglutarate transaminase / cysteine-S-conjugate beta-lyase / glutamine---phenylpyruvate transaminase: LBRM_33_1600.
- L-Selenocystathionine => Selenohomocysteine. L-Selenocystathionine + H2O <=> Selenohomocysteine + Ammonia + Pyruvate (R04941, EC 4.4.1.13). Catalysed by kynurenine---oxoglutarate transaminase / cysteine-S-conjugate beta-lyase / glutamine---phenylpyruvate transaminase: LBRM_33_1600; cysteine-S-conjugate beta-lyase: LBRM_14_0470, CD (LBRM_32_2880).
- Selenohomocysteine => L-Selenomethionine. Selenohomocysteine + 5-Methyltetrahydropteroyltri-L-glutamate <=> L-Selenomethionine + Tetrahydropteroyltri-L-glutamate (R09365, EC 2.1.1.13, 2.1.1.14). Catalysed by 5-methyltetrahydrofolate--homocysteine methyltransferase: LBRM_07_0090; 5-methyltetrahydropteroyltriglutamate--homocysteine methyltransferase: LBRM_31_0010.
- L-Selenomethionine => Selenomethionyl-tRNA(Met). ATP + L-Selenomethionine + tRNA(Met) <=> AMP + Diphosphate + Selenomethionyl-tRNA(Met) (R04773, EC 6.1.1.10). Catalysed by methionyl-tRNA synthetase: LBRM_21_0900.

This pathway is Selenocompound metabolism - Leishmania braziliensis.
KEGG pathway lbz00450
Class: Metabolism > Metabolism of other amino acids
